Organism: Galdieria sulphuraria
Source: MapMan bin assignment (Mercator4 X4, Ensembl Plants 39)

Phosphometabolite transporter (3):
- Gasu_21660 (sugar-phosphate:phosphate translocator, DMT family)
- Gasu_48050 (sugar-phosphate:phosphate translocator, DMT family)
- Gasu_53050 (sugar-phosphate:phosphate translocator, DMT family)

GONST1/2/3/4 nucleotide sugar transporter (1):
- Gasu_53480 (nucleotide-sugar transporter, DMT family)

UTR1/5 nucleotide sugar transporter (1):
Gasu_62960

Nucleotide sugar transporter (2):
Gasu_14120, Gasu_27760

MapMan bin: Solute transport > carrier-mediated transport > DMT superfamily > NST-TPT group
Identifier: 24.2.1.1
Parent bin: Solute transport > carrier-mediated transport > DMT superfamily
Child terms with annotated genes: Solute transport > carrier-mediated transport > DMT superfamily > NST-TPT group > TPT phosphometabolite transporter (3); Solute transport > carrier-mediated transport > DMT superfamily > NST-TPT group > GONST1/2/3/4 nucleotide sugar transporter (1); Solute transport > carrier-mediated transport > DMT superfamily > NST-TPT group > UTR1/5 nucleotide sugar transporter (1); Solute transport > carrier-mediated transport > DMT superfamily > NST-TPT group > NST nucleotide sugar transporter (2)
